Glycolysis / Gluconeogenesis - Mycoplasmopsis canis PG 14
KEGG pathway mck00010
Organism: Mycoplasmopsis canis PG 14 (Prokaryotes > Bacteria > Mycoplasmatota > Mycoplasmopsis)
Projected from a reference pathway through KEGG orthologs, so not all of it need apply to this organism.
Class: Metabolism > Carbohydrate metabolism

Glycolysis is the process of converting glucose into pyruvate and generating small amounts of ATP (energy) and NADH (reducing power). It is a central pathway that produces important precursor metabolites: six-carbon compounds of glucose-6P and fructose-6P and three-carbon compounds of glycerone-P, glyceraldehyde-3P, glycerate-3P, phosphoenolpyruvate, and pyruvate. Acetyl-CoA, another important precursor metabolite, is produced by oxidative decarboxylation of pyruvate. When the enzyme genes of this pathway are examined in completely sequenced genomes, the reaction steps of three-carbon compounds from glycerone-P to pyruvate form a conserved core module, which is found in almost all organisms and which sometimes contains operon structures in bacterial genomes. Gluconeogenesis is a synthesis pathway of glucose from noncarbohydrate precursors. It is essentially a reversal of glycolysis with minor variations of alternative paths.

Glycolysis (Embden-Meyerhof pathway), glucose => pyruvate (module M00001, complete in this genome):
Step 1: alpha-D-Glucose => alpha-D-Glucose 6-phosphate. ATP + alpha-D-Glucose <=> ADP + alpha-D-Glucose 6-phosphate (R01786, EC 2.7.1.2). Catalysed by glucokinase: AXW82_02495.
Step 2: alpha-D-Glucose 6-phosphate <=> D-Fructose 6-phosphate (R13199, EC 5.3.1.9). Catalysed by glucose-6-phosphate isomerase: AXW82_00755.
Step 3: D-Fructose 6-phosphate => D-Fructose 1,6-bisphosphate. ATP + D-Fructose 6-phosphate <=> ADP + D-Fructose 1,6-bisphosphate (R00756, EC 2.7.1.11). Catalysed by 6-phosphofructokinase 1: AXW82_00325.
Step 4: D-Fructose 1,6-bisphosphate <=> Glycerone phosphate + D-Glyceraldehyde 3-phosphate (R01068, EC 4.1.2.13). Catalysed by fructose-bisphosphate aldolase, class II: AXW82_01965.
Step 5: Glycerone phosphate <=> D-Glyceraldehyde 3-phosphate. D-Glyceraldehyde 3-phosphate <=> Glycerone phosphate (R01015, EC 5.3.1.1). Catalysed by triosephosphate isomerase (TIM): AXW82_00250.
Step 6: D-Glyceraldehyde 3-phosphate <=> 3-Phospho-D-glyceroyl phosphate. D-Glyceraldehyde 3-phosphate + Orthophosphate + NAD+ <=> 3-Phospho-D-glyceroyl phosphate + NADH + H+ (R01061, EC 1.2.1.12). Catalysed by glyceraldehyde 3-phosphate dehydrogenase (phosphorylating): AXW82_00530.
Step 7: 3-Phospho-D-glyceroyl phosphate <=> 3-Phospho-D-glycerate. ATP + 3-Phospho-D-glycerate <=> ADP + 3-Phospho-D-glyceroyl phosphate (R01512, EC 2.7.2.3). Catalysed by phosphoglycerate kinase: AXW82_00475.
Step 8: 3-Phospho-D-glycerate <=> 2-Phospho-D-glycerate. 2-Phospho-D-glycerate <=> 3-Phospho-D-glycerate (R01518, EC 5.4.2.12). Catalysed by 2,3-bisphosphoglycerate-independent phosphoglycerate mutase: AXW82_01235.
Step 9: 2-Phospho-D-glycerate <=> Phosphoenolpyruvate. 2-Phospho-D-glycerate <=> Phosphoenolpyruvate + H2O (R00658, EC 4.2.1.11). Catalysed by enolase 1/2/3: AXW82_00145.
Step 10: Phosphoenolpyruvate => Pyruvate. ATP + Pyruvate <=> ADP + Phosphoenolpyruvate (R00200, EC 2.7.1.40). Catalysed by pyruvate kinase: AXW82_03050.

Further reactions:
* Enzyme N6-(dihydrolipoyl)lysine <=> Enzyme N6-(lipoyl)lysine. Enzyme N6-(dihydrolipoyl)lysine + NAD+ <=> Enzyme N6-(lipoyl)lysine + NADH + H+ (R07618, EC 1.8.1.4). Catalysed by dihydrolipoyl dehydrogenase: AXW82_01810.
* beta-D-Glucose => beta-D-Glucose 6-phosphate. ATP + beta-D-Glucose <=> ADP + beta-D-Glucose 6-phosphate (R01600, EC 2.7.1.2). Catalysed by glucokinase: AXW82_02495.
* alpha-D-Glucose 6-phosphate <=> beta-D-Glucose 6-phosphate (R02739, EC 5.3.1.9). Catalysed by glucose-6-phosphate isomerase: AXW82_00755.
* alpha-D-Glucose 6-phosphate <=> beta-D-Fructose 6-phosphate (R02740, EC 5.3.1.9). Catalysed by glucose-6-phosphate isomerase: AXW82_00755.
* Acetaldehyde <=> Acetate. Acetaldehyde + NAD+ + H2O <=> Acetate + NADH + H+ (R00710, EC 1.2.1.3). Catalysed by aldehyde dehydrogenase (NAD+): AXW82_02405.
* D-Glucose => alpha-D-Glucose 6-phosphate. Protein N(pi)-phospho-L-histidine + D-Glucose <=> Protein histidine + alpha-D-Glucose 6-phosphate (R02738, EC 2.7.1.199). Catalysed by sugar PTS system EIIA component: AXW82_02265.
* Salicin => Salicin 6-phosphate. Protein N(pi)-phospho-L-histidine + Salicin <=> Protein histidine + Salicin 6-phosphate (R04394, EC 2.7.1.-). Catalysed by sugar PTS system EIIA component: AXW82_02265.
* Arbutin => Arbutin 6-phosphate. Protein N(pi)-phospho-L-histidine + Arbutin <=> Protein histidine + Arbutin 6-phosphate (R05132, EC 2.7.1.-). Catalysed by sugar PTS system EIIA component: AXW82_02265.

Modules complete in this genome:
* Glycolysis, core module involving three-carbon compounds (M00002)
* Glycolysis (Embden-Meyerhof pathway), glucose => pyruvate (M00001)
